A KEGG organism pathway
Organism: Herbaspirillum rubrisubalbicans (Prokaryotes > Bacteria > Betaproteobacteria > Herbaspirillum)
Projected from a reference pathway through KEGG orthologs, so not all of it need apply to this organism.

Reaction sequence 1:
1. Acetyl-CoA <=> Acetyl phosphate. Acetyl-CoA + Orthophosphate <=> CoA + Acetyl phosphate (R00230, EC 2.3.1.8). Catalysed by phosphate acetyltransferase: pta (Hrubri_0251).
2. Acetyl phosphate <=> Acetate. ATP + Acetate <=> ADP + Acetyl phosphate (R00315, EC 2.7.2.1). Catalysed by acetate kinase: ackA (Hrubri_0252).

Further reactions:
* Taurine => 5-L-Glutamyl-taurine. (5-L-Glutamyl)-peptide + Taurine <=> Peptide + 5-L-Glutamyl-taurine (R01687, EC 2.3.2.2). Catalysed by gamma-glutamyltranspeptidase / glutathione hydrolase: ggt (Hrubri_0890), ggt (Hrubri_1721).

This pathway is Taurine and hypotaurine metabolism - Herbaspirillum rubrisubalbicans.
KEGG pathway hrb00430
Class: Metabolism > Metabolism of other amino acids

Modules complete in this genome:
* Phosphate acetyltransferase-acetate kinase pathway, acetyl-CoA => acetate (M00579)
